Sphingolipid metabolism in Periophthalmus magnuspinnatus

Class: Lipid metabolism. Proteins placed by automatic annotation (unreviewed entries).

Member: sphingomyelin phosphodiesterase (EC 3.1.4.12). Genes: ENSPMGG00000009188.1 (A0A3B4A232)
  a sphingomyelin + H2O = phosphocholine + an N-acylsphing-4-enine + H(+) [RHEA:19253]
  an N-(acyl)-sphingosylphosphocholine + H2O = an N-acyl-sphingoid base + phosphocholine + H(+) [RHEA:45300]
  1-O-octadecyl-sn-glycero-3-phosphocholine + H2O = 1-O-octadecyl-sn-glycerol + phosphocholine + H(+) [RHEA:39923]
  a sphingosylphosphocholine + H2O = a sphingoid base + phosphocholine + H(+) [RHEA:45296]
  1-hexadecanoyl-sn-glycero-3-phosphocholine + H2O = 1-hexadecanoyl-sn-glycerol + phosphocholine + H(+) [RHEA:41119]
  N-(hexadecanoyl)-sphing-4-enine-1-phosphocholine + H2O = N-hexadecanoylsphing-4-enine + phosphocholine + H(+) [RHEA:45644]
  N-(15Z-tetracosenoyl)sphing-4-enine-1-phosphocholine + H2O = N-(15Z-tetracosenoyl)-sphing-4-enine + phosphocholine + H(+) [RHEA:45320]
  N-(tetracosanoyl)-sphing-4-enine-1-phosphocholine + H2O = N-tetracosanoyl-sphing-4-enine + phosphocholine + H(+) [RHEA:45324]
Member: sphingomyelin phosphodiesterase (EC 3.1.4.12). Genes: ENSPMGG00000011984.1 (A0A3B4AC22)
  a sphingomyelin + H2O = phosphocholine + an N-acylsphing-4-enine + H(+) [RHEA:19253]
  N-(hexadecanoyl)-sphing-4-enine-1-phosphocholine + H2O = N-hexadecanoylsphing-4-enine + phosphocholine + H(+) [RHEA:45644]
Member: ceramidase (EC 3.5.1.23). Genes: ENSPMGG00000006458.1 (A0A3B3ZTC2), ENSPMGG00000007876.1 (A0A3B3ZYB7), ENSPMGG00000018622.1 (A0A3B4B0F6)
  an N-acylsphing-4-enine + H2O = sphing-4-enine + a fatty acid [RHEA:20856]
  N-(9Z-octadecenoyl)-sphing-4-enine + H2O = sphing-4-enine + (9Z)-octadecenoate [RHEA:41299]
  an N-acylsphinganine + H2O = sphinganine + a fatty acid [RHEA:33551]
Member. Genes: ENSPMGG00000000941.1 (A0A3B3Z9S8), ENSPMGG00000001619.1 (A0A3B3ZB78), ENSPMGG00000006505.1 (A0A3B3ZT12), ENSPMGG00000006398.1 (A0A3B3ZT52), ENSPMGG00000007799.1 (A0A3B3ZXF3), ENSPMGG00000009408.1 (A0A3B4A2W1), ENSPMGG00000013322.1 (A0A3B4AGM4), ENSPMGG00000015868.1 (A0A3B4AS52), ENSPMGG00000022784.1 (A0A3B4BEQ6), ENSPMGG00000023166.1 (A0A3B4BJS4)
  sphinganine + octadecanoyl-CoA = N-(octadecanoyl)-sphinganine + CoA + H(+) [RHEA:36547]
Member. Genes: ENSPMGG00000006944.1 (A0A3B3ZUJ8)
  N-(9Z-octadecenoyl)-sphing-4-enine + UDP-alpha-D-xylose = beta-D-xylosyl-(1<->1')-N-(9Z-octadecenoyl)-sphing-4-enine + UDP + H(+) [RHEA:70247]
  UDP-alpha-D-xylose + an N-acylsphing-4-enine = a beta-D-xylosyl-(1<->1')-N-acylsphing-4-enine + UDP + H(+) [RHEA:70243]
Other members. Genes: ENSPMGG00000013337.1 (A0A3B4AHT2), ENSPMGG00000014017.1 (A0A3B4AK87)
